Naphthalene degradation in Burkholderia aenigmatica
Subsystem of 2015348.3 (emmamglass/ProbioticsAndWomensHealth), a genome-scale metabolic model of Burkholderia aenigmatica. It holds 12 reactions and 17 genes.
The model file names no subsystems; reactions are grouped by the subsystem or pathway that their identifiers have in BiGG, VMH, KEGG or MetaCyc, so a group may be only a fragment of its pathway.
Gene identifiers with a prefix, such as bur:Bcep18194_B2077, appear to be sequence matches in KEGG and can belong to other species.

1. Alcohol:Nad+ Oxidoreductase, EC 1.1.1.1
   (2-Naphthyl)methanol + NAD <-> 2-Naphthaldehyde + NADH + H+  (cytosol)
   Genes: bur:Bcep18194_B2077 or bul:BW21_1944 or bgz:XH91_13140 or rle:pRL100135 or bcon:NL30_04430 or bct:GEM_4746 or kmi:VW41_01710 or bxe:Bxe_C1266 or reh:H16_B1699 or rpb:RPB_1148 or bur:Bcep18194_A5935 or bcn:Bcen_4742 or atu:Atu1595

2. 1-Hydroxymethylnaphthalene:Nad+ Oxidoreductase, EC 1.1.1.1
   1-Naphthalenemethanol + NAD <-> 1-Naphthaldehyde + NADH + H+  (cytosol)
   Genes: bur:Bcep18194_B2077 or bul:BW21_1944 or bgz:XH91_13140 or rle:pRL100135 or bcon:NL30_04430 or bct:GEM_4746 or kmi:VW41_01710 or bxe:Bxe_C1266 or reh:H16_B1699 or rpb:RPB_1148 or bur:Bcep18194_A5935 or bcn:Bcen_4742 or atu:Atu1595

3. naphthalene,NADH:oxygen oxidoreductase (1,2-hydroxylating), EC 1.14.12.12
   2-Methylnaphthalene + NADH + O2 + H+ -> cis-1,2-Dihydroxy-1,2-dihydro-7-methylnaphthalene + NAD  (cytosol)
   Genes: vpe:Varpa_2932

4. naphthalene,NADH:oxygen oxidoreductase (1,2-hydroxylating), EC 1.14.12.12
   1-Methylnaphthalene + NADH + O2 + H+ -> cis-1,2-Dihydroxy-1,2-dihydro-8-methylnaphthalene + NAD  (cytosol)
   Genes: vpe:Varpa_2932

5. naphthalene,NADH:oxygen oxidoreductase (1,2-hydroxylating), EC 1.14.12.12
   NADH + O2 + H+ + (2-Naphthyl)methanol -> cis-1,2-Dihydroxy-1,2-dihydro-7-hydroxymethylnaphthalene + NAD  (cytosol)
   Genes: vpe:Varpa_2932

6. Salicylate,Nadph:Oxygen Oxidoreductase (5-Hydroxylating), EC 1.14.13.-
   SALC + NADPH + O2 + H+ -> Gentisate + H2O + NADP  (cytosol)
   Genes: vpe:Varpa_2932

7. rxn07523, EC 1.14.13.-, 1.14.13.172
   NADH + O2 + H+ + SALC -> H2O + NAD + Gentisate  (cytosol)
   Genes: vpe:Varpa_2932

8. naphthalene,NADH:oxygen oxidoreductase (1,2-hydroxylating), EC 1.14.12.12
   Naphthalene + NADH + O2 + H+ -> cis-1,2-Dihydronaphthalene-1,2-diol + NAD  (cytosol)
   Genes: vpe:Varpa_2932

9. 2-hydroxy-2H-chromene-2-carboxylate-(3E)-4-(2-hydroxyphenyl)-2-oxobut-3-enoate isomerase, EC 5.3.99.-, 5.99.1.4
   trans-O-Hydroxybenzylidenepyruvate -> 2-Hydroxychromene-2-carboxylate  (cytosol)
   Genes: cna:AB433_10405 or ery:CP97_14145

10. Salicylate,Nadh:Oxygen Oxidoreductase (1-Hydroxylating,Decarboxylating), EC 1.14.13.1
   m-Cresotic acid + NADH + O2 + 2 H+ -> H2O + NAD + CO2 + 4-Methylcatechol  (cytosol)
   Genes: bur:Bcep18194_B1231

11. Salicylate,Nadh:Oxygen Oxidoreductase (1-Hydroxylating,Decarboxylating), EC 1.14.13.1
   3-Methylsalicylate + NADH + O2 + 2 H+ -> H2O + NAD + CO2 + 3-Methylcatechol  (cytosol)
   Genes: bur:Bcep18194_B1231

12. Salicylate,Nadh:Oxygen Oxidoreductase (1-Hydroxylating,Decarboxylating), EC 1.14.13.1
   4-Hydroxymethylsalicylate + NADH + O2 + 2 H+ -> 4-Hydroxymethylcatechol + H2O + NAD + CO2  (cytosol)
   Genes: bur:Bcep18194_B1231